A KEGG organism pathway
Organism: Nothobranchius furzeri (turquoise killifish) (Eukaryotes > Animals > Fishes > other Teleostei)
Projected from a reference pathway through KEGG orthologs, so not all of it need apply to this organism.

Reaction sequence 1
1. Pyruvate + Thiamin diphosphate => 2-(alpha-Hydroxyethyl)thiamine diphosphate. Pyruvate + Thiamin diphosphate <=> 2-(alpha-Hydroxyethyl)thiamine diphosphate + CO2 (R00014, EC 1.2.4.1). Catalysed by pyruvate dehydrogenase E1 component subunit alpha: pdha1b (107383114), pdha1a (107386416); pyruvate dehydrogenase E1 component subunit beta: pdhb (107395043).
2. 2-(alpha-Hydroxyethyl)thiamine diphosphate + Enzyme N6-(lipoyl)lysine <=> [Dihydrolipoyllysine-residue acetyltransferase] S-acetyldihydrolipoyllysine + Thiamin diphosphate (R03270, EC 1.2.4.1). Catalysed by pyruvate dehydrogenase E1 component subunit alpha: pdha1b, pdha1a; pyruvate dehydrogenase E1 component subunit beta: pdhb.
3. [Dihydrolipoyllysine-residue acetyltransferase] S-acetyldihydrolipoyllysine => Acetyl-CoA + Enzyme N6-(dihydrolipoyl)lysine. Acetyl-CoA + Enzyme N6-(dihydrolipoyl)lysine <=> CoA + [Dihydrolipoyllysine-residue acetyltransferase] S-acetyldihydrolipoyllysine (R02569, EC 2.3.1.12). Catalysed by pyruvate dehydrogenase E2 component (dihydrolipoyllysine-residue acetyltransferase): dlat (107386379).
* Alternative to steps 1-3: Pyruvate => Acetyl-CoA. Pyruvate + CoA + NAD+ <=> Acetyl-CoA + CO2 + NADH + H+ (R00209, EC 1.2.1.104). Catalysed by pyruvate dehydrogenase E1 component subunit alpha: pdha1b, pdha1a; pyruvate dehydrogenase E1 component subunit beta: pdhb; dihydrolipoyl dehydrogenase: dldh (107389495); pyruvate dehydrogenase E2 component (dihydrolipoyllysine-residue acetyltransferase): dlat.
4. Enzyme N6-(dihydrolipoyl)lysine <=> Enzyme N6-(lipoyl)lysine. Enzyme N6-(dihydrolipoyl)lysine + NAD+ <=> Enzyme N6-(lipoyl)lysine + NADH + H+ (R07618, EC 1.8.1.4). Catalysed by dihydrolipoyl dehydrogenase: dldh.

Reaction sequence 2
1. Glycine + Lipoylprotein <=> [Protein]-S8-aminomethyldihydrolipoyllysine + CO2 (R03425, EC 1.4.4.2). Catalysed by glycine cleavage system P protein (glycine dehydrogenase): gldc (107394331).
2. [Protein]-S8-aminomethyldihydrolipoyllysine + Tetrahydrofolate <=> Dihydrolipoylprotein + 5,10-Methylenetetrahydrofolate + Ammonia (R04125, EC 2.1.2.10). Catalysed by glycine cleavage system T protein (aminomethyltransferase): amt (107390591).
3. Dihydrolipoylprotein <=> Lipoylprotein. Dihydrolipoylprotein + NAD+ <=> Lipoylprotein + NADH + H+ (R03815, EC 1.8.1.4). Catalysed by dihydrolipoyl dehydrogenase: dldh.
4. From the substrate of step 2: Glycine + Tetrahydrofolate => Ammonia + 5,10-Methylenetetrahydrofolate. Glycine + Tetrahydrofolate + NAD+ <=> 5,10-Methylenetetrahydrofolate + Ammonia + CO2 + NADH + H+ (R01221, EC 1.4.1.27). Catalysed by glycine cleavage system P protein (glycine dehydrogenase): gldc; dihydrolipoyl dehydrogenase: dldh; glycine cleavage system T protein (aminomethyltransferase): amt; glycine cleavage system H protein: gcshb (107381563), 107388859.

Reaction sequence 3
1. Octanoyl-[acp] => [Glycine cleavage system H]-N6-octanoyl-L-lysine. Octanoyl-[acp] + Glycine cleavage system H <=> [Glycine cleavage system H]-N6-octanoyl-L-lysine + Acyl-carrier protein (R12428, EC 2.3.1.181). Catalysed by lipoyl(octanoyl) transferase 2: lipt2 (107395539).
2. [Glycine cleavage system H]-N6-octanoyl-L-lysine => Dihydrolipoylprotein. [Glycine cleavage system H]-N6-octanoyl-L-lysine + [Fe-S] cluster scaffold protein carrying a [4Fe-4S]2+ cluster + 2 S-Adenosyl-L-methionine + 2 Reduced [2Fe-2S] ferredoxin + 8 H+ <=> Dihydrolipoylprotein + [Fe-S] cluster scaffold protein + 2 Hydrogen sulfide + 4 Fe2+ + 2 L-Methionine + 2 5'-Deoxyadenosine + 2 Oxidized [2Fe-2S] ferredoxin (R12424, EC 2.8.1.8). Catalysed by lipoyl synthase: lias (107382147).
3. Dihydrolipoylprotein => Enzyme N6-(dihydrolipoyl)lysine. Dihydrolipoylprotein + Lipoyl-carrier protein E2 <=> Glycine cleavage system H + Enzyme N6-(dihydrolipoyl)lysine (R12432, EC 2.3.1.204). Catalysed by lipoyltransferase 1: lipt1 (107384618).

Reaction sequence 4
1. Octanoyl-[acp] => [Lipoyl-carrier protein E2]-N6-octanoyl-L-lysine. Octanoyl-[acp] + Lipoyl-carrier protein E2 <=> [Lipoyl-carrier protein E2]-N6-octanoyl-L-lysine + Acyl-carrier protein (R12427, EC 2.3.1.181). Catalysed by lipoyltransferase 1: lipt1.
2. [Lipoyl-carrier protein E2]-N6-octanoyl-L-lysine => Enzyme N6-(dihydrolipoyl)lysine. [Lipoyl-carrier protein E2]-N6-octanoyl-L-lysine + [Fe-S] cluster scaffold protein carrying a [4Fe-4S]2+ cluster + 2 S-Adenosyl-L-methionine + 2 Reduced [2Fe-2S] ferredoxin + 8 H+ <=> Enzyme N6-(dihydrolipoyl)lysine + [Fe-S] cluster scaffold protein + 2 Hydrogen sulfide + 4 Fe2+ + 2 L-Methionine + 2 5'-Deoxyadenosine + 2 Oxidized [2Fe-2S] ferredoxin (R12423, EC 2.8.1.8). Catalysed by lipoyl synthase: lias.
3. From the substrate of step 1: Octanoyl-[acp] => [Glycine cleavage system H]-N6-octanoyl-L-lysine. Reaction R12428 (lipt2), as in step 1 of reaction sequence 3.
4. [Glycine cleavage system H]-N6-octanoyl-L-lysine => Dihydrolipoylprotein. Reaction R12424 (lias), as in step 2 of reaction sequence 3.

Further reactions
* Links Enzyme N6-(dihydrolipoyl)lysine + 2-Methylpropanoyl-CoA and [Dihydrolipoyllysine-residue (2-methylpropanoyl)transferase] S-(2-methylpropanoyl)dihydrolipoyllysine. 2-Methylpropanoyl-CoA + Enzyme N6-(dihydrolipoyl)lysine <=> CoA + [Dihydrolipoyllysine-residue (2-methylpropanoyl)transferase] S-(2-methylpropanoyl)dihydrolipoyllysine (R02662, EC 2.3.1.168). Catalysed by 2-oxoisovalerate dehydrogenase E2 component (dihydrolipoyl transacylase): dbt (107395229).
* Links Enzyme N6-(dihydrolipoyl)lysine + (S)-2-Methylbutanoyl-CoA and [Dihydrolipoyllysine-residue (2-methylpropanoyl)transferase] S-(2-methylbutanoyl)dihydrolipoyllysine. (S)-2-Methylbutanoyl-CoA + Enzyme N6-(dihydrolipoyl)lysine <=> CoA + [Dihydrolipoyllysine-residue (2-methylpropanoyl)transferase] S-(2-methylbutanoyl)dihydrolipoyllysine (R03174, EC 2.3.1.168). Catalysed by 2-oxoisovalerate dehydrogenase E2 component (dihydrolipoyl transacylase): dbt.
* Links Enzyme N6-(dihydrolipoyl)lysine + 3-Methylbutanoyl-CoA and [Dihydrolipoyllysine-residue (2-methylpropanoyl)transferase] S-(3-methylbutanoyl)dihydrolipoyllysine. 3-Methylbutanoyl-CoA + Enzyme N6-(dihydrolipoyl)lysine <=> CoA + [Dihydrolipoyllysine-residue (2-methylpropanoyl)transferase] S-(3-methylbutanoyl)dihydrolipoyllysine (R04097, EC 2.3.1.168). Catalysed by 2-oxoisovalerate dehydrogenase E2 component (dihydrolipoyl transacylase): dbt.
* 2-Oxoglutarate + Thiamin diphosphate => 3-Carboxy-1-hydroxypropyl-ThPP. 2-Oxoglutarate + Thiamin diphosphate <=> 3-Carboxy-1-hydroxypropyl-ThPP + CO2 (R00621, EC 1.2.4.2). Catalysed by 2-oxoglutarate dehydrogenase E1 component: ogdha (107386155), ogdhb (107395926).
* 3-Carboxy-1-hydroxypropyl-ThPP + Enzyme N6-(lipoyl)lysine <=> [Dihydrolipoyllysine-residue succinyltransferase] S-succinyldihydrolipoyllysine + Thiamin diphosphate (R03316, EC 1.2.4.2). Catalysed by 2-oxoglutarate dehydrogenase E1 component: ogdha, ogdhb.
* Links Thiamin diphosphate + 3-Methyl-2-oxobutanoic acid and 2-Methyl-1-hydroxypropyl-ThPP. 3-Methyl-2-oxobutanoic acid + Thiamin diphosphate <=> 2-Methyl-1-hydroxypropyl-ThPP + CO2 (R07599, EC 1.2.4.4). Catalysed by 2-oxoisovalerate dehydrogenase E1 component subunit alpha: bckdha (107380153); 2-oxoisovalerate dehydrogenase E1 component subunit beta: bckdhb (107378906).
* Links 2-Methyl-1-hydroxypropyl-ThPP + Enzyme N6-(lipoyl)lysine and Thiamin diphosphate + [Dihydrolipoyllysine-residue (2-methylpropanoyl)transferase] S-(2-methylpropanoyl)dihydrolipoyllysine. 2-Methyl-1-hydroxypropyl-ThPP + Enzyme N6-(lipoyl)lysine <=> [Dihydrolipoyllysine-residue (2-methylpropanoyl)transferase] S-(2-methylpropanoyl)dihydrolipoyllysine + Thiamin diphosphate (R07600, EC 1.2.4.4). Catalysed by 2-oxoisovalerate dehydrogenase E1 component subunit alpha: bckdha; 2-oxoisovalerate dehydrogenase E1 component subunit beta: bckdhb.
* Links Thiamin diphosphate + 4-Methyl-2-oxopentanoate and 3-Methyl-1-hydroxybutyl-ThPP. 4-Methyl-2-oxopentanoate + Thiamin diphosphate <=> 3-Methyl-1-hydroxybutyl-ThPP + CO2 (R07601, EC 1.2.4.4). Catalysed by 2-oxoisovalerate dehydrogenase E1 component subunit alpha: bckdha; 2-oxoisovalerate dehydrogenase E1 component subunit beta: bckdhb.
* Links 3-Methyl-1-hydroxybutyl-ThPP + Enzyme N6-(lipoyl)lysine and Thiamin diphosphate + [Dihydrolipoyllysine-residue (2-methylpropanoyl)transferase] S-(3-methylbutanoyl)dihydrolipoyllysine. 3-Methyl-1-hydroxybutyl-ThPP + Enzyme N6-(lipoyl)lysine <=> [Dihydrolipoyllysine-residue (2-methylpropanoyl)transferase] S-(3-methylbutanoyl)dihydrolipoyllysine + Thiamin diphosphate (R07602, EC 1.2.4.4). Catalysed by 2-oxoisovalerate dehydrogenase E1 component subunit alpha: bckdha; 2-oxoisovalerate dehydrogenase E1 component subunit beta: bckdhb.
* Links Thiamin diphosphate + (S)-3-Methyl-2-oxopentanoic acid and 2-Methyl-1-hydroxybutyl-ThPP. (S)-3-Methyl-2-oxopentanoic acid + Thiamin diphosphate <=> 2-Methyl-1-hydroxybutyl-ThPP + CO2 (R07603, EC 1.2.4.4). Catalysed by 2-oxoisovalerate dehydrogenase E1 component subunit alpha: bckdha; 2-oxoisovalerate dehydrogenase E1 component subunit beta: bckdhb.
* Links 2-Methyl-1-hydroxybutyl-ThPP + Enzyme N6-(lipoyl)lysine and Thiamin diphosphate + [Dihydrolipoyllysine-residue (2-methylpropanoyl)transferase] S-(2-methylbutanoyl)dihydrolipoyllysine. 2-Methyl-1-hydroxybutyl-ThPP + Enzyme N6-(lipoyl)lysine <=> [Dihydrolipoyllysine-residue (2-methylpropanoyl)transferase] S-(2-methylbutanoyl)dihydrolipoyllysine + Thiamin diphosphate (R07604, EC 1.2.4.4). Catalysed by 2-oxoisovalerate dehydrogenase E1 component subunit alpha: bckdha; 2-oxoisovalerate dehydrogenase E1 component subunit beta: bckdhb.
* Thiamin diphosphate + 2-Oxoadipate => 4-Carboxy-1-hydroxybutyryl-ThPP. 2-Oxoadipate + Thiamin diphosphate <=> 4-Carboxy-1-hydroxybutyryl-ThPP + CO2 (R13166, EC 1.2.4.-). Catalysed by 2-oxoadipate dehydrogenase E1 component: dhtkd1 (107388455).
* 4-Carboxy-1-hydroxybutyryl-ThPP + Enzyme N6-(lipoyl)lysine <=> [Dihydrolipoyllysine-residue succinyltransferase] S-glutaryldihydrolipoyllysine + Thiamin diphosphate (R13167, EC 1.2.4.-). Catalysed by 2-oxoadipate dehydrogenase E1 component: dhtkd1.
* [Dihydrolipoyllysine-residue succinyltransferase] S-glutaryldihydrolipoyllysine => Enzyme N6-(dihydrolipoyl)lysine + Glutaryl-CoA. Glutaryl-CoA + Enzyme N6-(dihydrolipoyl)lysine <=> CoA + [Dihydrolipoyllysine-residue succinyltransferase] S-glutaryldihydrolipoyllysine (R02571, EC 2.3.1.61). Catalysed by 2-oxoglutarate dehydrogenase E2 component (dihydrolipoamide succinyltransferase): dlst (107392412).
* [Dihydrolipoyllysine-residue succinyltransferase] S-succinyldihydrolipoyllysine => Succinyl-CoA + Enzyme N6-(dihydrolipoyl)lysine. Succinyl-CoA + Enzyme N6-(dihydrolipoyl)lysine <=> CoA + [Dihydrolipoyllysine-residue succinyltransferase] S-succinyldihydrolipoyllysine (R02570, EC 2.3.1.61). Catalysed by 2-oxoglutarate dehydrogenase E2 component (dihydrolipoamide succinyltransferase): dlst.
* Lipoyl-AMP => Enzyme N6-(lipoyl)lysine. Lipoyl-AMP + Lipoyl-carrier protein E2 <=> Enzyme N6-(lipoyl)lysine + AMP (R12450). Catalysed by lipoyltransferase 1: lipt1.

Name of this pathway: Lipoic acid metabolism - Nothobranchius furzeri (turquoise killifish)
KEGG pathway nfu00785
Class: Metabolism > Metabolism of cofactors and vitamins

Modules complete in this genome
* Glycine cleavage system (M00621)
* Pyruvate oxidation, pyruvate => acetyl-CoA (M00307)
* Lipoic acid biosynthesis, eukaryotes, octanoyl-ACP => dihydrolipoyl-H (M00882)
* Lipoic acid biosynthesis, animals and bacteria, octanoyl-ACP => dihydrolipoyl-H => dihydrolipoyl-E2 (M00883)
